Retinol metabolism in Lactobacillus sp.
Subsystem of Lactobacillus sp. strain OTU4228 (Tjmoutinho/Lactobacillus), a genome-scale metabolic model of Lactobacillus sp.. It holds 4 reactions and 3 genes.
The model file names no subsystems; reactions are grouped by the subsystem or pathway that their identifiers have in BiGG, VMH, KEGG or MetaCyc, so a group may be only a fragment of its pathway.

1. Palmitoyl-CoA:retinol O-acyltransferase (rxn01701_c), EC 2.3.1.76
   Palmitoyl-CoA + Retinol <-> CoA + Retinol palmitate  (cytosol)
   Genes: 1591_._6_._peg_._624

2. Acyl-CoA:retinol O-acyltransferase (rxn06160_c), EC 2.3.1.76
   Retinol + Acyl-CoA <-> CoA + H+ + Retinyl ester  (cytosol)
   Genes: 1591_._6_._peg_._624

3. Retinol:NAD+ oxidoreductase (rxn01530_c), EC 1.1.1.1, 1.1.1.105
   NAD + Retinol <-> NADH + H+ + Retinal  (cytosol)
   Genes: 1591_._6_._peg_._389 or 1591_._6_._peg_._785

4. Palmitoyl-CoA:retinol O-acyltransferase (rxn11892_c), EC 2.3.1.76
   Palmitoyl-CoA + 11-cis-Retinol <-> CoA + 11-cis-Retinyl palmitate  (cytosol)
   Genes: 1591_._6_._peg_._624

Genes: 1591_._6_._peg_._624, 1591_._6_._peg_._389, 1591_._6_._peg_._785